# Carbon fixation pathways in prokaryotes - Adhaeribacter swui
KEGG pathway aswu00720
Organism: Adhaeribacter swui (Prokaryotes > Bacteria > Bacteroidota > Adhaeribacter)
Derived from the reference map by orthology, which does not show that the pathway is active here.
Class: Metabolism > Energy metabolism

Phosphate acetyltransferase-acetate kinase pathway, acetyl-CoA => acetate (module M00579, complete in this genome)
1) Acetyl-CoA <=> Acetyl phosphate. Acetyl-CoA + Orthophosphate <=> CoA + Acetyl phosphate (R00230, EC 2.3.1.8). Catalysed by phosphate acetyltransferase: pta (HUW51_11000).
2) Acetyl phosphate <=> Acetate. ATP + Acetate <=> ADP + Acetyl phosphate (R00315, EC 2.7.2.1). Catalysed by acetate kinase: HUW51_11005.

Reductive citrate cycle (Arnon-Buchanan cycle) (module M00173, partly present)
1) Acetyl-CoA => Pyruvate. Reaction R01196 or R10866. No gene is listed for this step.
2) Pyruvate => Phosphoenolpyruvate. Reaction R00199 or R00206. No gene is listed for this step.
3) Phosphoenolpyruvate => Oxaloacetate. Orthophosphate + Oxaloacetate <=> H2O + Phosphoenolpyruvate + CO2 (R00345, EC 4.1.1.31). Catalysed by phosphoenolpyruvate carboxylase: HUW51_21230.
4) Oxaloacetate => (S)-Malate. (S)-Malate + NAD+ <=> Oxaloacetate + NADH + H+ (R00342, EC 1.1.1.37). Catalysed by malate dehydrogenase: mdh (HUW51_06375).
5) (S)-Malate <=> Fumarate. (S)-Malate <=> Fumarate + H2O (R01082, EC 4.2.1.2). Catalysed by fumarate hydratase, class II: fumC (HUW51_08190).
6) Fumarate <=> Succinate. Quinone + Succinate <=> Hydroquinone + Fumarate (R02164, EC 1.3.5.1). Catalysed by succinate dehydrogenase flavoprotein subunit: HUW51_01340; succinate dehydrogenase iron-sulfur subunit: HUW51_01345; succinate dehydrogenase cytochrome b subunit: HUW51_01335.
7) Succinate => Succinyl-CoA. ATP + Succinate + CoA <=> ADP + Orthophosphate + Succinyl-CoA (R00405, EC 6.2.1.5). Catalysed by succinyl-CoA synthetase alpha subunit: sucD (HUW51_23785); succinyl-CoA synthetase beta subunit: sucC (HUW51_16790).
8) Succinyl-CoA => 2-Oxoglutarate. Reaction R01197. No gene is listed for this step.
9) 2-Oxoglutarate => Isocitrate. Isocitrate + NADP+ <=> 2-Oxoglutarate + CO2 + NADPH + H+ (R00267, EC 1.1.1.42). Catalysed by isocitrate dehydrogenase: HUW51_22165.
10) Isocitrate => cis-Aconitate. Isocitrate <=> cis-Aconitate + H2O (R01900, EC 4.2.1.3). Catalysed by aconitate hydratase: HUW51_01295.
11) cis-Aconitate => Citrate. Citrate <=> cis-Aconitate + H2O (R01325, EC 4.2.1.3). Catalysed by aconitate hydratase: HUW51_01295.
12) Citrate => (3S)-Citryl-CoA. Reaction R01322. No gene is listed for this step.
13) (3S)-Citryl-CoA => Oxaloacetate + Acetyl-CoA. Reaction R00354. No gene is listed for this step.

Further reactions
  Acetyl-CoA => Malonyl-CoA. ATP + Acetyl-CoA + HCO3- <=> ADP + Orthophosphate + Malonyl-CoA (R00742, EC 6.4.1.2). Catalysed by acetyl-CoA carboxylase, biotin carboxylase subunit: accC (HUW51_20675), HUW51_20895; acetyl-CoA carboxylase carboxyl transferase subunit alpha: HUW51_21985; acetyl-CoA carboxylase carboxyl transferase subunit beta: HUW51_10320; acetyl-CoA carboxylase biotin carboxyl carrier protein: accB (HUW51_20680).
  (S)-Methylmalonyl-CoA => (R)-Methylmalonyl-CoA. (R)-Methylmalonyl-CoA <=> (S)-Methylmalonyl-CoA (R02765, EC 5.1.99.1). Catalysed by methylmalonyl-CoA/ethylmalonyl-CoA epimerase: mce (HUW51_19815).
  (R)-Methylmalonyl-CoA <=> Succinyl-CoA (R00833, EC 5.4.99.2). Catalysed by methylmalonyl-CoA mutase: HUW51_03835, scpA (HUW51_03845).
  Acetoacetyl-CoA => Acetyl-CoA. 2 Acetyl-CoA <=> CoA + Acetoacetyl-CoA (R00238, EC 2.3.1.9). Catalysed by acetyl-CoA C-acetyltransferase: HUW51_22925.
  10-Formyltetrahydrofolate => 5,10-Methenyltetrahydrofolate. 5,10-Methenyltetrahydrofolate + H2O <=> 10-Formyltetrahydrofolate + H+ (R01655, EC 3.5.4.9). Catalysed by methylenetetrahydrofolate dehydrogenase (NADP+) / methenyltetrahydrofolate cyclohydrolase: HUW51_23250.
  5,10-Methenyltetrahydrofolate => 5,10-Methylenetetrahydrofolate. 5,10-Methylenetetrahydrofolate + NADP+ <=> 5,10-Methenyltetrahydrofolate + NADPH (R01220, EC 1.5.1.5). Catalysed by methylenetetrahydrofolate dehydrogenase (NADP+) / methenyltetrahydrofolate cyclohydrolase: HUW51_23250.
  5,10-Methylenetetrahydrofolate => 5-Methyltetrahydrofolate. 5-Methyltetrahydrofolate + NAD+ <=> 5,10-Methylenetetrahydrofolate + NADH + H+ (R07168, EC 1.5.1.54). Catalysed by methylenetetrahydrofolate reductase (NADH): metF (HUW51_09675).
  Acetate => Acetyl-CoA. ATP + Acetate + CoA <=> AMP + Diphosphate + Acetyl-CoA (R00235, EC 6.2.1.1). Catalysed by acetyl-CoA synthetase: acs (HUW51_19920).

Modules complete in this genome
  Phosphate acetyltransferase-acetate kinase pathway, acetyl-CoA => acetate (M00579)
